Pathway: DNA replication - Methanosarcina flavescens
KEGG pathway mfz03030
Organism: Methanosarcina flavescens (Prokaryotes > Archaea > Methanobacteriota > Methanosarcina)
Genes are placed on KEGG's reference pathway by orthology. The organism may not use every step.
Class: Genetic Information Processing > Replication and repair

A complex network of interacting proteins and enzymes is required for DNA replication. Generally, DNA replication follows a multistep enzymatic pathway. At the DNA replication fork, a DNA helicase (DnaB or MCM complex) precedes the DNA synthetic machinery and unwinds the duplex parental DNA in cooperation with the SSB or RPA. On the leading strand, replication occurs continuously in a 5 to 3 direction, whereas on the lagging strand, DNA replication occurs discontinuously by synthesis and joining of short Okazaki fragments. In prokaryotes, the leading strand replication apparatus consists of a DNA polymerase (pol III core), a sliding clamp (beta), and a clamp loader (gamma delta complex). The DNA primase (DnaG) is needed to form RNA primers. Normally, during replication of the lagging-strand DNA template, an RNA primer is removed either by an RNase H or by the 5 to 3 exonuclease activity of DNA pol I, and the DNA ligase joins the Okazaki fragments. In eukaryotes, three DNA polymerases (alpha, delta, and epsilon) have been identified. DNA primase forms a permanent complex with DNA polymerase alpha. PCNA and RFC function as a clamp and a clamp loader. FEN 1 and RNase H1 remove the RNA from the Okazaki fragments and DNA ligase I joins the DNA.

Genes
AOB57_008280: DNA primase [K02316; EC 2.7.7.101]
AOB57_012405: ribonuclease HII [K03470; EC 3.1.26.4]
AOB57_010020: DNA polymerase elongation subunit [K02319; EC 2.7.7.7]
AOB57_008515: DNA-directed DNA polymerase II small subunit [K02323; EC 2.7.7.7]
AOB57_007305: DNA polymerase II large subunit [K02322; EC 2.7.7.7]
AOB57_004640: minichromosome maintenance protein MCM [K10726; EC 5.6.2.3]
priS (AOB57_004745): DNA primase catalytic subunit PriS [K02683; EC 2.7.7.102]
priL (AOB57_008775): DNA primase regulatory subunit PriL [K18882]
AOB57_008305: replication factor A [K07466]
AOB57_008780: DNA polymerase sliding clamp [K04802]
AOB57_004700: replication factor C small subunit [K04801]
AOB57_008920: AAA family ATPase [K04801]
AOB57_002445: replication factor C large subunit [K04800]
fen (AOB57_006670): flap endonuclease-1 [K04799; EC 3.1.-.-]
AOB57_011735: ATP-dependent DNA ligase [K10747; EC 6.5.1.1, 6.5.1.6, 6.5.1.7]
